Carbapenem biosynthesis - Phormidium sp. PBR-2020
KEGG pathway phor00332
Organism: Phormidium sp. PBR-2020 (Prokaryotes > Bacteria > Cyanobacteriota > Phormidium)
Genes are placed on KEGG's reference pathway by orthology. The organism may not use every step.
Class: Metabolism > Biosynthesis of other secondary metabolites

Carbapenems are broad-spectrum beta-lactam antibiotics, which are often considered as the antibiotics of last resort. A naturally occurring carbapenem, thienamycin, was first discovered in Streptomyces cattleya. This diagram shows how a simple carbapenem, carbapenem-3-carboxylate, is synthesized from malonyl-CoA and pyrroline-5-carboxylate. For structurally complex carbapenems, such as thienamycin, olivanic acid, epi-thienamycin and carbapenems of the OA-6129 group, uncertainty remains about the mechanism and timing for the inversion of the C-5 carbapenam bridgehead, the desaturation of the C-2/C-3 bond and the attachment of the C-2 and C-6 side chains.

## Reactions
- L-Glutamate => L-Glutamyl 5-phosphate. ATP + L-Glutamate <=> ADP + L-Glutamyl 5-phosphate (R00239, EC 2.7.2.11). Catalysed by glutamate 5-kinase: proB (JWS08_19580).
- L-Glutamyl 5-phosphate => L-Glutamate 5-semialdehyde. L-Glutamate 5-semialdehyde + Orthophosphate + NADP+ <=> L-Glutamyl 5-phosphate + NADPH + H+ (R03313, EC 1.2.1.41). Catalysed by glutamate-5-semialdehyde dehydrogenase: JWS08_09425, JWS08_18505.
